One subsystem of Gut microbiome atlas model msp_0323, a genome-scale metabolic model of unclassified Clostridiales (metagenomic species pangenome msp_0323): 18 reactions.
The model file names no subsystems; reactions are grouped by the subsystem or pathway that their identifiers have in BiGG, VMH, KEGG or MetaCyc, so a group may be only a fragment of its pathway.

1. L-Serine hydro-lyase (adding indoleglycerol-phosphate), EC 4.2.1.20
   L-Serine + indol => H2O + L-Tryptophan  (cytosol)

2. L-Arogenate hydro-lyase (decarboxylating), EC 4.2.1.51, 4.2.1.91
   H+ + Pretyrosine => H2O + CO2 + L-Phenylalanine  (cytosol)

3. Phosphoenolpyruvate:D-erythrose-4-phosphate, EC 2.5.1.54, 4.1.2.15
   H2O + Phosphoenolpyruvate + D-Erythrose4-phosphate => Phosphate + H+ + DAHP  (cytosol)

4. 2-Dehydro-3-deoxy-D-arabino-heptonate 7-phosphate phosphate-lyase, EC 4.2.3.4, 4.6.1.3
   DAHP => Phosphate + H+ + 5-Dehydroquinate  (cytosol)

5. 3-Dehydroquinate hydro-lyase, EC 4.2.1.10
   5-Dehydroquinate => H2O + 3-Dehydroshikimate  (cytosol)

6. Shikimate:NADP+ 5-oxidoreductase, EC 1.1.1.25, 1.1.1.282
   NADP + Shikimate <=> NADPH + H+ + 3-Dehydroshikimate  (cytosol)

7. (1S,2R)-1-C-(indol-3-yl)glycerol 3-phosphate, EC 4.1.2.8, 4.2.1.20
   Glyceraldehyde3-phosphate + indol => Indoleglycerol phosphate  (cytosol)

8. ATP:shikimate 3-phosphotransferase, EC 2.7.1.71
   ATP + Shikimate => ADP + 3-phosphoshikimate  (cytosol)

9. Phosphoenolpyruvate:3-phosphoshikimate, EC 2.5.1.19
   Phosphoenolpyruvate + 3-phosphoshikimate <=> Phosphate + H+ + 5-O--1-Carboxyvinyl-3-phosphoshikimate  (cytosol)

10. 5-O-(1-Carboxyvinyl)-3-phosphoshikimate phosphate-lyase, EC 4.2.3.5
   5-O--1-Carboxyvinyl-3-phosphoshikimate => Phosphate + H+ + Chorismate  (cytosol)

11. Chorismate pyruvate-lyase (amino-accepting), EC 4.1.3.27
   NH3 + Chorismate => H2O + Pyruvate + H+ + Anthranilate  (cytosol)

12. N-(5-Phospho-D-ribosyl)anthranilate:pyrophosphate, EC 2.4.2.18
   Anthranilate + PRPP => PPi + N-5-phosphoribosyl-anthranilate  (cytosol)

13. N-(5-Phospho-beta-D-ribosyl)anthranilate ketol-isomerase, EC 5.3.1.24
   N-5-phosphoribosyl-anthranilate <=> 1-(2-carboxyphenylamino)-1-deoxyribulose 5-phosphate  (cytosol)

14. 1-(2-Carboxyphenylamino)-1-deoxy-D-ribulose-5-phosphate, EC 4.1.1.48
   H+ + 1-(2-carboxyphenylamino)-1-deoxyribulose 5-phosphate => H2O + CO2 + Indoleglycerol phosphate  (cytosol)

15. Chorismate pyruvate-lyase (amino-accepting), EC 4.1.3.27
   L-Glutamine + Chorismate => Pyruvate + L-Glutamate + H+ + Anthranilate  (cytosol)

16. Chorismate pyruvatemutase, EC 5.4.99.5
   Chorismate => Prephenate  (cytosol)

17. Prephenate hydro-lyase (decarboxylating), EC 4.2.1.51, 4.2.1.91
   H+ + Prephenate => H2O + CO2 + Phenylpyruvate  (cytosol)

18. Prephenate:NAD+ oxidoreductase(decarboxylating), EC 1.3.1.12, 1.3.1.43, 1.3.1.52
   NAD + Prephenate => NADH + CO2 + p-hydroxyphenylpyruvate  (cytosol)

Subsystem: Phenylalanine, tyrosine and tryptophan biosynthesis